Pathway: Phenylalanine metabolism - Actinomyces weissii
KEGG pathway awe00360
Organism: Actinomyces weissii (Prokaryotes > Bacteria > Actinomycetota > Actinomyces)
Projected from a reference pathway through KEGG orthologs, so not all of it need apply to this organism.
Class: Metabolism > Amino acid metabolism

[Reactions]
  Phenylpyruvate <=> L-Phenylalanine. L-Phenylalanine + 2-Oxoglutarate <=> Phenylpyruvate + L-Glutamate (R00694, EC 2.6.1.1, 2.6.1.9). Catalysed by aspartate aminotransferase: JG540_02080; histidinol-phosphate aminotransferase: JG540_04210, hisC (JG540_09850).
